Organism: Oryza brachyantha
Source: PlantRegMap
Method: promoter scan with the factor's binding motif, no further support

Genes with the motif in their promoter (355):
OB03G38820, OB07G14590, OB07G28800, OB12G16210, OB05G10890, OB03G26220, OB09G23780, OB10G23500, OB04G27740, OB06G30700, OB03G13990, OB01G24720, OB01G52740, OB06G16570, OB06G28060, OB08G13410, OB09G27110, OB01G11030, EPlOBRG00000000012, OB0320G10010, OB09G16360, OB01G38390, OB10G14320, OB03G32420, OB02G18100,
OB10G18750, OB01G10250, OB01G19940, OB11G26280, OB12G19370, OB10G21160, OB08G19330, OB06G24900, OB06G28080, OB12G22530, OB04G35850, OB12G14690, OB05G30540, OB09G11670, OB02G21880, OB05G16140, OB03G13430, OB08G27620, OB12G10240, EPlOBRG00000000567, OB04G21500, OB05G35010, OB0093G10060, OB08G10970, OB05G25590,
OB06G34560, OB09G15440, OB06G29320, OB12G21820, OB05G26530, OB02G31680, OB03G13910, OB08G17170, OB06G25180, OB09G18120, OB05G32890, OB01G24170, OB11G13930, EPlOBRG00000000557, OB06G29440, OB06G18280, OB03G24870, OB11G28160, OB0037G10110, OB04G21360, OB01G24340, OB05G30320, OB02G14010, OB12G20700, OB03G20380,
OB03G27930, OB06G10160, OB03G44220, OB06G29110, OB05G16120, OB03G45660, OB09G27260, OB06G18260, OB09G15950, OB11G24400, OB04G23850, OB10G26300, OB04G12250, OB03G11630, OB05G35180, OB05G10250, OB10G24840, OB06G35250, OB01G50240, OB05G16090, OB01G30240, OB10G16670, OB11G20410, OB02G22120, OB09G19610,
OB02G42320, OB04G37600, OB03G26700, OB03G44860, OB02G44850, OB02G45130, OB06G18710, OB07G29120, OB07G14880, OB01G22360, OB03G35070, OB05G15770, OB12G12730, OB06G29100, OB12G25120, OB11G17630, OB01G50820, OB10G11940, OB10G18660, OB01G15310, OB08G12990, OB07G17820, OB02G25570, OB09G27200, OB09G15310,
OB05G18260, OB04G13840, OB02G17270, OB05G10670, OB11G20070, OB06G32230, OB07G22690, OB06G15110, OB0262G10010, OB06G25400, OB06G14610, OB04G14740, OB08G30960, OB06G32690, OB08G17020, OB10G14900, OB06G21960, OB07G24020, EPlOBRG00000000626, OB09G18850, OB11G22740, OB05G12780, OB12G15700, OB09G21270, OB09G19600,
OB11G11190, OB03G33640, OB06G11850, OB05G16770, OB05G20180, OB06G12170, OB08G11030, OB11G27860, OB03G44410, OB09G17720, OB03G33340, OZS, OB09G11720, OB07G31270, OB05G27850, OB02G13900, OB10G23080, OB06G20090, OB03G28320, OB01G54590, OB09G27180, OB01G25540, OB01G25550, OB01G38720, OB03G29440,
OB02G14780, OB03G17560, OB01G50190, OB05G25040, OB02G39820, OB02G36460, OB10G14970, OB02G32300, OB10G13110, EPlOBRG00000002124, OB06G17150, OB04G37640, OB05G25890, OB09G12570, OB06G19400, OB09G22710, OB06G20570, OB07G13030, OB07G26350, OB03G47620, OB10G11330, OB02G33880, OB06G16940, OB11G15870, OB06G33720,
OB11G16080, OB07G28460, OB09G22340, OB04G18290, OB03G38040, OB01G43300, OB08G29910, OB04G22020, OB01G41950, OB05G18780, OB11G26260, OB04G17090, OB02G20970, OB01G12950, OB07G24050, OB01G25290, OB11G20110, OB10G16000, OB03G38780, OB02G41390, OB12G18910, OB12G12170, OB11G25180, OB05G20460, OB09G27040,
OB02G42970, OB11G18210, OB01G16640, OB07G27570, OB10G23550, OB08G17730, OB11G21810, OB08G26470, OB04G32690, OB06G27490, OB01G43440, OB09G24890, OB03G33190, OB08G27200, OB04G16560, OB05G22710, OB01G41360, OB04G24410, OB01G13320, OB01G12850, OB07G28810, OB03G10960, OB02G12290, OB07G17590, OB08G28250,
OB01G29120, OB08G27610, OB0067G10070, OB09G24380, OB04G37770, OB09G14080, OB02G25400, OB03G42350, OB04G18190, OB04G23240, OB03G24250, OB02G40860, OB01G30100, OB07G25310, OB07G27620, OB05G12250, OB01G20540, OB06G11500, OB01G16290, OB04G18390, OB02G31480, OB10G18220, OB02G43380, EPlOBRG00000000065, OB05G13000,
OB10G14100, OB03G45260, OB0040G10030, OB03G41680, OB01G13030, OB01G42370, OB11G28000, OB07G16800, OB02G34600, OB11G22620, OB07G10250, OB05G29660, OB04G33630, OB04G10830, OB10G23360, OB03G44150, OB01G25430, OB06G35820, OB08G27840, EPlOBRG00000001523, OB12G21420, OB11G17810, OB01G17400, OB02G11570, OB12G26110,
OB08G27850, OB03G28140, OB11G18240, OB01G25440, OB04G27730, OB04G29440, EPlOBRG00000001381, OB12G20710, OB11G24440, OB02G20980, OB03G48350, OB06G36080, OB09G27000, OB04G28450, OB01G28520, OB01G22420, OB02G36710, OB07G30120, OB02G20430, OB05G35170, OB11G25310, OB01G28990, EPlOBRG00000000704, OB11G14490, OB10G12620,
OB06G32070, OB05G10500, OB01G41760, OB01G44440, OB03G33350, EPlOBRG00000000078, OB10G26630, OB06G32000, OB06G15740, OB0037G10480, OB05G28170, OB08G10750, OB04G21370, EPlOBRG00000000899, OB09G18320, EPlOBRG00000000572, OB09G14400, OB01G42010, OB02G18530, OB11G12280, OB03G31060, OB02G13480, OB02G44950, OB01G12430, OB03G24710,
OB01G33640, OB03G23490, OB06G10750, OB01G41570, OB02G31460

Regulon: OB07G25880 targets
